A KEGG organism pathway
Organism: Agarivorans sp. OAG1 (Prokaryotes > Bacteria > other Gammaproteobacteria > Agarivorans)
The steps and any description are KEGG's general ones. This genome's genes are matched to them by orthology.

Reactions:
UDP-glucose => UDP-glucuronate. UDP-glucose + H2O + 2 NAD+ <=> UDP-glucuronate + 2 NADH + 2 H+ (R00286, EC 1.1.1.22). Catalysed by UDPglucose 6-dehydrogenase: OAG1_15640.
L-Gulonate <=> L-Gulono-1,4-lactone. L-Gulono-1,4-lactone + H2O <=> L-Gulonate (R02933, EC 3.1.1.17). Catalysed by gluconolactonase: gnl (OAG1_09620).

Name of this pathway: Ascorbate and aldarate metabolism - Agarivorans sp. OAG1
KEGG pathway agar00053
Class: Metabolism > Carbohydrate metabolism
